Nucleotides and nucleic acids in Niameybacter massiliensis Mt14
Subsystem of EMBL GEMs Niameybacter massiliensis Mt14, a genome-scale metabolic model of Niameybacter massiliensis Mt14. It holds 6 reactions and 3 genes.
The model file names no subsystems; reactions are grouped by the subsystem or pathway that their identifiers have in BiGG, VMH, KEGG or MetaCyc, so a group may be only a fragment of its pathway.

reaction | equation | compartment | EC | gene rule | PMID
3  nucleotidase  3  AMP | H2O + 3'-AMP → Adenosine + Phosphate | cytosol | 3.1.3.6 | WP_053982711.1 | -
3  nucleotidase  3  UMP | H2O + 3'-UMP → Phosphate + Uridine | cytosol | 3.1.3.6 | WP_053982711.1 | -
3  nucleotidase  3  cMP | H2O + 3'-cmp → Cytidine + Phosphate | cytosol | 3.1.3.6 | WP_053982711.1 | -
3  nucleotidase  guanosine 3  phosphate | H2O + 3'-GMP → Guanosine + Phosphate | cytosol | 3.1.3.6 | WP_053982711.1 | -
Deoxycytidine kinase | ATP + Deoxycytidine → ADP + DCMP + H+ | cytosol | 2.7.1.145, 2.7.1.213, 2.7.1.74 | WP_053982340.1 | -
Phosphoribosylaminoimidazole synthetase | ATP + 2-(Formamido)-N1-(5-phospho-D-ribosyl)acetamidine → ADP + 5-amino-1-(5-phospho-D-ribosyl)imidazole + H+ + Phosphate | cytosol | 6.3.3.1 | WP_053985492.1 | -

Genes: WP_053982711.1, WP_053982340.1, WP_053985492.1